# Steroid biosynthesis - Magallana gigas (Pacific oyster)
KEGG pathway crg00100
Organism: Magallana gigas (Pacific oyster) (Eukaryotes > Animals > other Protostomes > Mollusks)
Genes are placed on KEGG's reference pathway by orthology. The organism may not use every step.
Class: Metabolism > Lipid metabolism

## Cholesterol biosynthesis, FPP => cholesterol (module M00101, partly present)
1. trans,trans-Farnesyl diphosphate => Presqualene diphosphate. Reaction R00702. No gene is listed for this step.
2. Presqualene diphosphate => Squalene. Reaction R02872. No gene is listed for this step.
3. Squalene => (S)-2,3-Epoxysqualene. Reaction R02874. No gene is listed for this step.
4. (S)-2,3-Epoxysqualene => Lanosterol. Reaction R03199. No gene is listed for this step.
5. Lanosterol => 4,4-Dimethyl-5alpha-cholesta-8,14,24-trien-3beta-ol. Reaction R05640. No gene is listed for this step.
6. 4,4-Dimethyl-5alpha-cholesta-8,14,24-trien-3beta-ol => 14-Demethyllanosterol. 14-Demethyllanosterol + NADP+ <=> 4,4-Dimethyl-5alpha-cholesta-8,14,24-trien-3beta-ol + NADPH + H+ (R05639, EC 1.3.1.70). Catalysed by Delta14-sterol reductase (lamin-B receptor): 105317853, 105341250.
7. 14-Demethyllanosterol => 4alpha-Methylzymosterol-4-carboxylate. Reaction R07509. No gene is listed for this step.
8. 4alpha-Methylzymosterol-4-carboxylate => 3-Keto-4-methylzymosterol. Reaction R07494. No gene is listed for this step.
9. 3-Keto-4-methylzymosterol => 4alpha-Methylzymosterol. 3-Keto-4-methylzymosterol + NADPH + H+ <=> 4alpha-Methylzymosterol + NADP+ (R07495, EC 1.1.1.270). Catalysed by 17beta-estradiol 17-dehydrogenase / 3beta-hydroxysteroid 3-dehydrogenase: 105338891.
10. 4alpha-Methylzymosterol => 4alpha-Carboxy-5alpha-cholesta-8,24-dien-3beta-ol. Reaction R12403. No gene is listed for this step.
11. 4alpha-Carboxy-5alpha-cholesta-8,24-dien-3beta-ol => Zymosterone. Reaction R12404. No gene is listed for this step.
12. Zymosterone => Zymosterol. Zymosterone + NADPH + H+ <=> Zymosterol + NADP+ (R12405, EC 1.1.1.270). Catalysed by 17beta-estradiol 17-dehydrogenase / 3beta-hydroxysteroid 3-dehydrogenase: 105338891.
13. Zymosterol <=> 5alpha-Cholest-8-en-3beta-ol. Zymosterol + NADPH + H+ <=> 5alpha-Cholest-8-en-3beta-ol + NADP+ (R07498, EC 1.3.1.72). Catalysed by Delta24-sterol reductase: 105347433.
14. 5alpha-Cholest-8-en-3beta-ol => Lathosterol. Lathosterol <=> 5alpha-Cholest-8-en-3beta-ol (R03353, EC 5.3.3.5). Catalysed by cholestenol Delta-isomerase: 105317278.
15. Lathosterol => 7-Dehydrocholesterol. Lathosterol + 2 Ferrocytochrome b5 + Oxygen + 2 H+ <=> 7-Dehydrocholesterol + 2 Ferricytochrome b5 + 2 H2O (R07215, EC 1.14.19.20). Catalysed by Delta7-sterol 5-desaturase: 105323181, 105323182, 105348227.
16. 7-Dehydrocholesterol => Cholesterol. Cholesterol + NAD+ <=> 7-Dehydrocholesterol + NADH + H+ (R01451, EC 1.3.1.21). Catalysed by 7-dehydrocholesterol reductase: 105325856. Alternatively: Cholesterol + NADP+ <=> 7-Dehydrocholesterol + NADPH + H+ (R01456, EC 1.3.1.21). Catalysed by 7-dehydrocholesterol reductase: 105325856.

## Further reactions
  4alpha-Methylfecosterol <=> 24-Methylenelophenol (R07484, EC 5.3.3.5). Catalysed by cholestenol Delta-isomerase: 105317278.
  Delta7-Avenasterol => 5-Dehydroavenasterol. Delta7-Avenasterol + 2 Ferrocytochrome b5 + Oxygen + 2 H+ <=> 5-Dehydroavenasterol + 2 Ferricytochrome b5 + 2 H2O (R07486, EC 1.14.19.20). Catalysed by Delta7-sterol 5-desaturase: 105323181, 105323182, 105348227.
  5-Dehydroavenasterol <=> Isofucosterol (R07487, EC 1.3.1.21). Catalysed by 7-dehydrocholesterol reductase: 105325856.
  Isofucosterol => beta-Sitosterol. Isofucosterol + NADPH + H+ <=> beta-Sitosterol + NADP+ (R07488, EC 1.3.1.-). Catalysed by Delta24-sterol reductase: 105347433.
  Episterol => 5-Dehydroepisterol. Episterol + 2 Ferrocytochrome b5 + Oxygen + 2 H+ <=> 5-Dehydroepisterol + 2 Ferricytochrome b5 + 2 H2O (R07491, EC 1.14.19.20). Catalysed by Delta7-sterol 5-desaturase: 105323181, 105323182, 105348227.
  5-Dehydroepisterol <=> 24-Methylenecholesterol (R07492, EC 1.3.1.21). Catalysed by 7-dehydrocholesterol reductase: 105325856.
  24-Methylenecholesterol => Campesterol. 24-Methylenecholesterol + NADPH + H+ <=> Campesterol + NADP+ (R07493, EC 1.3.1.-). Catalysed by Delta24-sterol reductase: 105347433.
  Calcidiol => Calcitriol. Calcidiol + 2 Reduced adrenal ferredoxin + 2 H+ + Oxygen <=> Calcitriol + Oxidized adrenal ferredoxin + H2O (R03610, EC 1.14.15.18). Catalysed by calcidiol 1-monooxygenase (25-hydroxyvitamin D3 1alpha-hydroxylase): 105346613.
  Episterol => 5,7,24(28)-Ergostatrienol. Episterol + 2 Ferrocytochrome b5 + Oxygen + 2 H+ <=> 5,7,24(28)-Ergostatrienol + 2 Ferricytochrome b5 + 2 H2O (R07505). Catalysed by Delta7-sterol 5-desaturase: 105323181, 105323182, 105348227.
  24-Methylenecholesterol => 24-epi-Campesterol. 24-Methylenecholesterol + NADPH + H+ <=> 24-epi-Campesterol + NADP+ (R11096, EC 1.3.1.-). Catalysed by Delta24-sterol reductase: 105347433.
  Lanosterol <=> 24,25-Dihydrolanosterol. Lanosterol + NADPH + H+ <=> 24,25-Dihydrolanosterol + NADP+ (R03689, EC 1.3.1.72). Catalysed by Delta24-sterol reductase: 105347433.
  14-Demethyllanosterol <=> 4,4-Dimethyl-5alpha-cholesta-8-en-3beta-ol. 14-Demethyllanosterol + NADPH + H+ <=> 4,4-Dimethyl-5alpha-cholesta-8-en-3beta-ol + NADP+ (R07499, EC 1.3.1.72). Catalysed by Delta24-sterol reductase: 105347433.
  Zymosterol <=> 5alpha-Cholesta-7,24-dien-3beta-ol (R04804, EC 5.3.3.5). Catalysed by cholestenol Delta-isomerase: 105317278.
  7-Dehydrodesmosterol <=> 7-Dehydrocholesterol. 7-Dehydrodesmosterol + NADPH + H+ <=> 7-Dehydrocholesterol + NADP+ (R07507, EC 1.3.1.72). Catalysed by Delta24-sterol reductase: 105347433.
  Lathosterol <=> 5alpha-Cholesta-7,24-dien-3beta-ol. Lathosterol + NADP+ <=> 5alpha-Cholesta-7,24-dien-3beta-ol + NADPH + H+ (R05703, EC 1.3.1.72). Catalysed by Delta24-sterol reductase: 105347433.
  Cholesterol <=> Desmosterol. Cholesterol + NADP+ <=> Desmosterol + H+ + NADPH (R01457, EC 1.3.1.72). Catalysed by Delta24-sterol reductase: 105347433.
  Cholesterol <=> Cholesterol ester. Acyl-CoA + Cholesterol <=> CoA + Cholesterol ester (R01461, EC 2.3.1.26). Catalysed by sterol O-acyltransferase: 105344142.
  Cholesterol ester => Cholesterol. Cholesterol ester + H2O <=> Cholesterol + Fatty acid (R01462, EC 3.1.1.13). Catalysed by lysosomal acid lipase/cholesteryl ester hydrolase: 105346717; bile salt-stimulated lipase: 105325493, 105343849, 105343872, 105346644, 117688193.
